Hopanoid biosynthesis in Ferruginivarius sediminum

Class: Secondary metabolite biosynthesis. Proteins placed by automatic annotation (unreviewed entries).

Other members. Genes: shc (DRB17_00655, A0A369TH72)
